Organism: Solirubrobacter pauli. Proteins placed by automatic annotation (unreviewed entries).

Sub-pathway: IMP from hypoxanthine
Step 1 of 1: hypoxanthine phosphoribosyltransferase (EC 2.4.2.8). Genes: C8N24_3628 (A0A660LF53)
  GMP + diphosphate = guanine + 5-phospho-alpha-D-ribose 1-diphosphate [RHEA:25424]
  IMP + diphosphate = hypoxanthine + 5-phospho-alpha-D-ribose 1-diphosphate [RHEA:17973]

Pathway: IMP biosynthesis via salvage pathway (purine metabolism) in Solirubrobacter pauli.
